Ergosterol biosynthesis in Petasospora fabianii

Class: Steroid metabolism. Proteins placed by automatic annotation (unreviewed entries).

Sub-pathway: ergosterol from zymosterol
Step 1 of 5: sterol 24-C-methyltransferase (EC 2.1.1.41). Genes: BON22_4621 (A0A061BJC6)
  zymosterol + S-adenosyl-L-methionine = fecosterol + S-adenosyl-L-homocysteine + H(+) [RHEA:21128]

Not placed at a step:
Other members. Genes: BON22_1509 (A0A1V2LB09)
